# One carbon pool by folate - Thermosynechococcus sp. NK55
KEGG pathway thn00670
Organism: Thermosynechococcus sp. NK55 (Prokaryotes > Bacteria > Cyanobacteriota > Thermosynechococcus)
Genes are placed on KEGG's reference pathway by orthology. The organism may not use every step.
Class: Metabolism > Metabolism of cofactors and vitamins

C1-unit interconversion, prokaryotes (module M00140, partly present):
1. Tetrahydrofolate <=> 5,10-Methylenetetrahydrofolate. 5,10-Methylenetetrahydrofolate + Glycine + H2O <=> Tetrahydrofolate + L-Serine (R00945, EC 2.1.2.1). Catalysed by glycine hydroxymethyltransferase: glyA (NK55_07305).
2. 5,10-Methylenetetrahydrofolate <=> 5,10-Methenyltetrahydrofolate. 5,10-Methylenetetrahydrofolate + NADP+ <=> 5,10-Methenyltetrahydrofolate + NADPH (R01220, EC 1.5.1.5). Catalysed by methylenetetrahydrofolate dehydrogenase (NADP+) / methenyltetrahydrofolate cyclohydrolase: folD (NK55_09390).
3. 5,10-Methenyltetrahydrofolate <=> 10-Formyltetrahydrofolate. 5,10-Methenyltetrahydrofolate + H2O <=> 10-Formyltetrahydrofolate + H+ (R01655, EC 3.5.4.9). Catalysed by methylenetetrahydrofolate dehydrogenase (NADP+) / methenyltetrahydrofolate cyclohydrolase: folD.
4. 10-Formyltetrahydrofolate <=> Tetrahydrofolate. Reaction R00943. No gene is listed for this step.

Methionine degradation (module M00035, partly present):
1. L-Methionine => S-Adenosyl-L-methionine. Orthophosphate + Diphosphate + S-Adenosyl-L-methionine <=> ATP + L-Methionine + H2O (R00177, EC 2.5.1.6). Catalysed by S-adenosylmethionine synthetase: metK (NK55_11450).
2. S-Adenosyl-L-methionine => S-Adenosyl-L-homocysteine. Reaction R04858. No gene is listed for this step.
3. S-Adenosyl-L-homocysteine => L-Homocysteine. S-Adenosyl-L-homocysteine + H2O <=> Adenosine + L-Homocysteine (R00192, EC 3.13.2.1). Catalysed by adenosylhomocysteinase: ahcY (NK55_02215).
4. L-Serine + L-Homocysteine => L-Cystathionine. Reaction R01290. No gene is listed for this step.

Further reactions:
- 5-Methyltetrahydrofolate <=> Tetrahydrofolate. 5-Methyltetrahydrofolate + L-Homocysteine <=> Tetrahydrofolate + L-Methionine (R00946, EC 2.1.1.13). Catalysed by 5-methyltetrahydrofolate--homocysteine methyltransferase: metH (NK55_02020).
- Tetrahydrofolate <=> 5,10-Methylenetetrahydrofolate. [Protein]-S8-aminomethyldihydrolipoyllysine + Tetrahydrofolate <=> Dihydrolipoylprotein + 5,10-Methylenetetrahydrofolate + Ammonia (R04125, EC 2.1.2.10). Catalysed by glycine cleavage system T protein (aminomethyltransferase): gcvT (NK55_10250).
- 5,10-Methylenetetrahydrofolate => 5-Methyltetrahydrofolate. 5-Methyltetrahydrofolate + NAD+ <=> 5,10-Methylenetetrahydrofolate + NADH + H+ (R07168, EC 1.5.1.54). Catalysed by methylenetetrahydrofolate reductase (NADH): metF (NK55_05510).
- 5,10-Methenyltetrahydrofolate => Folinic acid. Folinic acid <=> 5,10-Methenyltetrahydrofolate + H2O (R02300, EC 2.1.2.10). Catalysed by glycine cleavage system T protein (aminomethyltransferase): gcvT.
- Folinic acid => 5,10-Methenyltetrahydrofolate. ATP + Folinic acid + H+ <=> ADP + Orthophosphate + 5,10-Methenyltetrahydrofolate (R02301, EC 6.3.3.2). Catalysed by 5-formyltetrahydrofolate cyclo-ligase: ygfA (NK55_11455).
- 5,10-Methenyltetrahydrofolate => Tetrahydrofolate. 5'-Phosphoribosylglycinamide + 5,10-Methenyltetrahydrofolate + H2O <=> 5'-Phosphoribosyl-N-formylglycinamide + Tetrahydrofolate (R04326, EC 2.1.2.2). Catalysed by phosphoribosylglycinamide formyltransferase 1: purN (NK55_08970).
- 10-Formyltetrahydrofolate => Tetrahydrofolate. 10-Formyltetrahydrofolate + H2O <=> Formate + Tetrahydrofolate (R00944, EC 3.5.1.10). Catalysed by formyltetrahydrofolate deformylase: purU (NK55_01115).
- 10-Formyltetrahydrofolate <=> Tetrahydrofolate. 10-Formyltetrahydrofolate + 5'-Phosphoribosylglycinamide <=> Tetrahydrofolate + 5'-Phosphoribosyl-N-formylglycinamide (R04325, EC 2.1.2.2). Catalysed by phosphoribosylglycinamide formyltransferase 1: purN.
- 10-Formyltetrahydrofolate <=> Tetrahydrofolate. 10-Formyltetrahydrofolate + 1-(5'-Phosphoribosyl)-5-amino-4-imidazolecarboxamide <=> Tetrahydrofolate + 1-(5'-Phosphoribosyl)-5-formamido-4-imidazolecarboxamide (R04560, EC 2.1.2.3). Catalysed by phosphoribosylaminoimidazolecarboxamide formyltransferase / IMP cyclohydrolase: purH (NK55_04370).

Other genes on the map:
- gcvP (NK55_04710): glycine dehydrogenase [decarboxylating] GcvP [K00281; EC 1.4.4.2]
- lpdA (NK55_10915): dihydrolipoamide dehydrogenase IpdA [K00382; EC 1.8.1.4]
- gcvH (NK55_05025): glycine cleavage system protein GcvH [K02437]

Modules complete in this genome:
- Glycine cleavage system (M00621)
